One subsystem of EMBL GEMs Sphingomonas astaxanthinifaciens DSM 22298, a genome-scale metabolic model of Sphingomonas astaxanthinifaciens DSM 22298: 28 reactions and 20 genes.
The model file names no subsystems; reactions are grouped by the subsystem or pathway that their identifiers have in BiGG, VMH, KEGG or MetaCyc, so a group may be only a fragment of its pathway.

- Cu2+ [periplasm] => Cu2+ [cytosol]. Copper transport in via permease (no H+), encoded by WP_029940089.1.
- Reduced FMN + Methanesulfonate + O2 => Formaldehyde + FMN + H+ + H2O + Sulfite in the cytosol. FMNH2-dependent monooxygenase (methanesulfonate) (EC 1.14.14.5), encoded by WP_029941208.1.
- Magnesium [periplasm] => Magnesium [cytosol]. Magnesium (+2) transport in via diffusion, encoded by WP_029941905.1.
- ATP [cytosol] + H2O [cytosol] + Magnesium [periplasm] => ADP [cytosol] + H+ [cytosol] + Magnesium [cytosol] + Phosphate [cytosol]. Magnesium (Mg+2) ABC transporter (ubtake, periplasm) (EC 3.6.3.2), encoded by WP_051676755.1.
- Sodium [cytosol] + 2 H+ [periplasm] => 2 H+ [cytosol] + Sodium [periplasm]. Sodium proton antiporter (H:NA is 2) (periplasm), encoded by WP_084184403.1.
- Sodium [cytosol] + H+ [periplasm] => H+ [cytosol] + Sodium [periplasm]. Sodium transport out via proton antiport (cytoplasm to periplasm), encoded by WP_051676805.1.
- Ammonium [periplasm] <=> Ammonium [cytosol]. Ammonia reversible transport (periplasm), encoded by WP_029940256.1 (can also be spontaneous).
- O2 [periplasm] <=> O2 [cytosol]. O2 transport via diffusion (periplasm), spontaneous (no gene).
- H+ [periplasm] + Phosphate [periplasm] <=> H+ [cytosol] + Phosphate [cytosol]. Phosphate reversible transport via symport (periplasm), encoded by WP_029940324.1.
- ATP [cytosol] + H2O [cytosol] + Salmochelin-S4-Fe-III [periplasm] => ADP [cytosol] + H+ [cytosol] + Phosphate [cytosol] + Salmochelin-S4-Fe-III [cytosol]. Salmochelin S4 Fe III transport via ABC system periplasm, no gene assigned.
- FADH2 + 2 Salmochelin-S4-Fe-III => FAD + 2 Fe2+ + 2 H+ + 2 Salmochelin-S4 in the cytosol. Salmochelin S4 Fe III reduction Fe III unloading, no gene assigned.
- Fe2+ [cytosol] + H+ [periplasm] => H+ [cytosol] + Fe2+ [periplasm]. Iron (Fe+2) transport out via proton antiport (periplasm), encoded by WP_051676338.1.
- ATP [cytosol] + H2O [cytosol] + Fe2+ [periplasm] => ADP [cytosol] + Fe2+ [cytosol] + H+ [cytosol] + Phosphate [cytosol]. Iron (II) transport via ABC system (periplasm), encoded by WP_029940196.1 or WP_029941025.1 or WP_029941751.1.
- Fe2+ [periplasm] => Fe2+ [cytosol]. Iron (+2) transport in via permease (no H+), encoded by WP_029940089.1.
- H+ [periplasm] + Salmochelin-S4 [periplasm] => H+ [cytosol] + Salmochelin-S4 [extracellular space]. Salmochelin S4 transport secretion periplasm, no gene assigned.
- Cadmium [cytosol] + H+ [periplasm] => H+ [cytosol] + Cadmium [periplasm]. Cadmium (Cd+2) transport out via proton antiport (periplasm), encoded by WP_029940394.1 or WP_029941904.1 or WP_051676338.1.
- Cadmium [periplasm] => Cadmium [cytosol]. Cadmium (+2) transport in via permease (no H+), encoded by WP_029940089.1.
- Co2+ [cytosol] + H+ [periplasm] => H+ [cytosol] + Co2+ [periplasm]. Cobalt (Co+2) transport out via proton antiport (periplasm), encoded by WP_029940394.1 or WP_029941904.1 or WP_051676338.1.
- Co2+ [periplasm] => Co2+ [cytosol]. Cobalt transport in via permease (no H+), encoded by WP_029940089.1 or WP_029941905.1.
- ATP [cytosol] + H2O [cytosol] + Potassium [periplasm] => ADP [cytosol] + H+ [cytosol] + Potassium [cytosol] + Phosphate [cytosol]. Potassium ABC transporter (periplasm) (EC 3.6.3.12), encoded by WP_029940818.1 and WP_029940820.1 and WP_037504378.1.
- Potassium [cytosol] + H+ [periplasm] => H+ [cytosol] + Potassium [periplasm]. Potassium transport out via proton antiport (periplasm), encoded by WP_029942326.1 or WP_051676805.1 or WP_084184282.1.
- H+ [periplasm] + Potassium [periplasm] => H+ [cytosol] + Potassium [cytosol]. Potassium transport in via proton symport (periplasm), encoded by WP_029940710.1.
- Mn2+ [cytosol] + H+ [periplasm] => H+ [cytosol] + Mn2+ [periplasm]. Manganese (Mn+2) transport out via proton antiport (periplasm), encoded by WP_029940394.1 or WP_029941904.1 or WP_051676338.1.
- Mn2+ [periplasm] => Mn2+ [cytosol]. Manganese transport in via permease (no H+), encoded by WP_029940089.1.
- Nickel [cytosol] + H+ [periplasm] => H+ [cytosol] + Nickel [periplasm]. Nickle (Ni+2) transport out via proton antiport (periplasm), encoded by WP_029940394.1 or WP_029941904.1 or WP_051676338.1.
- Nickel [periplasm] => Nickel [cytosol]. Nickel (+2) transport in via permease (no H+), encoded by WP_029941905.1.
- Zinc [cytosol] + H+ [periplasm] => H+ [cytosol] + Zinc [periplasm]. Zinc (Zn+2) transport out via proton antiport (periplasm), encoded by WP_029940394.1 or WP_029941904.1 or WP_051676338.1.
- Zinc [periplasm] => Zinc [cytosol]. Zinc transport in via permease (no H+), encoded by WP_029940089.1.

Genes: WP_029940394.1, WP_029941904.1, WP_051676338.1, WP_029940089.1, WP_029941905.1, WP_029941208.1, WP_029940196.1, WP_029941025.1, WP_029941751.1, WP_029940818.1, WP_029940820.1, WP_037504378.1, WP_029940710.1, WP_029942326.1, WP_051676805.1, WP_084184282.1, WP_051676755.1, WP_084184403.1, WP_029940256.1, WP_029940324.1

Subsystem: Inorganic Ion Transport and Metabolism